Organism: Stenotrophomonas humi. Proteins placed by automatic annotation (unreviewed entries).

Sub-pathway: L-valine from pyruvate
Step 1 of 4: acetolactate synthase (EC 2.2.1.6). Genes: ABB26_06945 (A0A0R0C4S0)
  2 pyruvate + H(+) = (2S)-2-acetolactate + CO2 [RHEA:25249]
Step 2 of 4: ketol-acid reductoisomerase (NADP(+)) (EC 1.1.1.86); ketol-acid reductoisomerase [NAD(P)(+)] (EC 1.1.1.383). Genes: ilvC (ABB26_06940, A0A0R0CF16)
  (2R)-2,3-dihydroxy-3-methylbutanoate + NADP(+) = (2S)-2-acetolactate + NADPH + H(+) [RHEA:22068]
  (2R,3R)-2,3-dihydroxy-3-methylpentanoate + NADP(+) = (S)-2-ethyl-2-hydroxy-3-oxobutanoate + NADPH + H(+) [RHEA:13493]
Step 3 of 4: dihydroxy-acid dehydratase (EC 4.2.1.9). Genes: ilvD (ABB26_11465, A0A0R0CBB0)
  (2R)-2,3-dihydroxy-3-methylbutanoate = 3-methyl-2-oxobutanoate + H2O [RHEA:24809]
  (2R,3R)-2,3-dihydroxy-3-methylpentanoate = (S)-3-methyl-2-oxopentanoate + H2O [RHEA:27694]
Step 4 of 4: branched-chain-amino-acid transaminase (EC 2.6.1.42). Genes: ABB26_07535 (A0A0R0CFE9)
  L-isoleucine + 2-oxoglutarate = (S)-3-methyl-2-oxopentanoate + L-glutamate [RHEA:24801]
  L-valine + 2-oxoglutarate = 3-methyl-2-oxobutanoate + L-glutamate [RHEA:24813]
  L-leucine + 2-oxoglutarate = 4-methyl-2-oxopentanoate + L-glutamate [RHEA:18321]

Pathway: L-valine biosynthesis (amino-acid biosynthesis) in Stenotrophomonas humi.
